Pathway: Pentose phosphate pathway - Winslowiella toletana
KEGG pathway eto00030
Organism: Winslowiella toletana (Prokaryotes > Bacteria > Enterobacteria > Winslowiella)
Genes are placed on KEGG's reference pathway by orthology. The organism may not use every step.
Class: Metabolism > Carbohydrate metabolism

[Pentose phosphate pathway (Pentose phosphate cycle) (module M00004, complete in this genome)]
(1) beta-D-Glucose 6-phosphate => D-Glucono-1,5-lactone 6-phosphate. beta-D-Glucose 6-phosphate + NADP+ <=> D-Glucono-1,5-lactone 6-phosphate + NADPH + H+ (R02736, EC 1.1.1.363, 1.1.1.49). Catalysed by glucose-6-phosphate 1-dehydrogenase: zwf (RIN69_13255). Alternatively: beta-D-Glucose 6-phosphate + NAD+ <=> D-Glucono-1,5-lactone 6-phosphate + NADH + H+ (R10907, EC 1.1.1.363). Catalysed by glucose-6-phosphate 1-dehydrogenase: zwf.
(2) D-Glucono-1,5-lactone 6-phosphate => 6-Phospho-D-gluconate. D-Glucono-1,5-lactone 6-phosphate + H2O <=> 6-Phospho-D-gluconate (R02035, EC 3.1.1.31). Catalysed by 6-phosphogluconolactonase: pgl (RIN69_07535), RIN69_20240.
(3) 6-Phospho-D-gluconate => D-Ribulose 5-phosphate. 6-Phospho-D-gluconate + NADP+ <=> D-Ribulose 5-phosphate + CO2 + NADPH + H+ (R01528, EC 1.1.1.44). Catalysed by 6-phosphogluconate dehydrogenase: gndA (RIN69_14765). Alternatively: 6-Phospho-D-gluconate + NAD+ <=> D-Ribulose 5-phosphate + CO2 + NADH + H+ (R10221, EC 1.1.1.343). Catalysed by 6-phosphogluconate dehydrogenase: gndA.
(4) D-Ribulose 5-phosphate <=> D-Xylulose 5-phosphate (R01529, EC 5.1.3.1). Catalysed by ribulose-phosphate 3-epimerase: rpe (RIN69_01665).
(5) From the product of step 3: D-Ribulose 5-phosphate <=> D-Ribose 5-phosphate. D-Ribose 5-phosphate <=> D-Ribulose 5-phosphate (R01056, EC 5.3.1.6). Catalysed by ribose 5-phosphate isomerase A: rpiA (RIN69_18320); ribose 5-phosphate isomerase B: rpiB (RIN69_16385).
(6) D-Ribose 5-phosphate + D-Xylulose 5-phosphate <=> Sedoheptulose 7-phosphate + D-Glyceraldehyde 3-phosphate. Sedoheptulose 7-phosphate + D-Glyceraldehyde 3-phosphate <=> D-Ribose 5-phosphate + D-Xylulose 5-phosphate (R01641, EC 2.2.1.1). Catalysed by transketolase: tkt (RIN69_16395), tkt (RIN69_18360).
(7) Sedoheptulose 7-phosphate + D-Glyceraldehyde 3-phosphate <=> D-Erythrose 4-phosphate + D-Fructose 6-phosphate (R08575, EC 2.2.1.2). Catalysed by transaldolase: tal (RIN69_03560), tal (RIN69_16390).
(8) D-Erythrose 4-phosphate + D-Xylulose 5-phosphate <=> D-Fructose 6-phosphate + D-Glyceraldehyde 3-phosphate. D-Fructose 6-phosphate + D-Glyceraldehyde 3-phosphate <=> D-Erythrose 4-phosphate + D-Xylulose 5-phosphate (R01067, EC 2.2.1.1). Catalysed by transketolase: tkt.
(9) D-Fructose 6-phosphate <=> alpha-D-Glucose 6-phosphate. alpha-D-Glucose 6-phosphate <=> D-Fructose 6-phosphate (R13199, EC 5.3.1.9). Catalysed by glucose-6-phosphate isomerase: pgi (RIN69_20800).
(10) alpha-D-Glucose 6-phosphate <=> beta-D-Glucose 6-phosphate (R02739, EC 5.3.1.9). Catalysed by glucose-6-phosphate isomerase: pgi.

[Formaldehyde assimilation, ribulose monophosphate pathway (module M00345, partly present)]
(1) D-Ribulose 5-phosphate + Formaldehyde <=> D-arabino-Hex-3-ulose 6-phosphate. Reaction R05338. No gene is listed for this step.
(2) D-arabino-Hex-3-ulose 6-phosphate <=> D-Fructose 6-phosphate. Reaction R05339. No gene is listed for this step.
(3) D-Fructose 6-phosphate => D-Fructose 1,6-bisphosphate. ATP + D-Fructose 6-phosphate <=> ADP + D-Fructose 1,6-bisphosphate (R00756, EC 2.7.1.11). Catalysed by 6-phosphofructokinase 1: RIN69_04740, pfkA (RIN69_21715).
(4) D-Fructose 1,6-bisphosphate <=> D-Glyceraldehyde 3-phosphate. D-Fructose 1,6-bisphosphate <=> Glycerone phosphate + D-Glyceraldehyde 3-phosphate (R01068, EC 4.1.2.13). Catalysed by fructose-bisphosphate aldolase, class II: fbaA (RIN69_18345); fructose-bisphosphate aldolase, class I: fbaB (RIN69_14980).

[Further reactions]
- 2-Dehydro-3-deoxy-6-phospho-D-gluconate <=> D-Glyceraldehyde 3-phosphate + Pyruvate (R05605, EC 4.1.2.14). Catalysed by 2-dehydro-3-deoxyphosphogluconate aldolase / (4S)-4-hydroxy-2-oxoglutarate aldolase: RIN69_13250.
- D-Ribose 5-phosphate <=> 5-Phospho-alpha-D-ribose 1-diphosphate. ATP + D-Ribose 5-phosphate <=> AMP + 5-Phospho-alpha-D-ribose 1-diphosphate (R01049, EC 2.7.6.1). Catalysed by ribose-phosphate pyrophosphokinase: prs (RIN69_10170).
- 2-Dehydro-3-deoxy-D-gluconate => 2-Dehydro-3-deoxy-6-phospho-D-gluconate. ATP + 2-Dehydro-3-deoxy-D-gluconate <=> ADP + 2-Dehydro-3-deoxy-6-phospho-D-gluconate (R01541, EC 2.7.1.45). Catalysed by 2-dehydro-3-deoxygluconokinase: RIN69_00095, RIN69_00560.
- D-Fructose 1,6-bisphosphate => D-Fructose 6-phosphate. D-Fructose 1,6-bisphosphate + H2O <=> D-Fructose 6-phosphate + Orthophosphate (R00762, EC 3.1.3.11). Catalysed by fructose-1,6-bisphosphatase II: glpX (RIN69_21675); fructose-1,6-bisphosphatase I: fbp (RIN69_19675).
- alpha-D-Glucose 6-phosphate <=> beta-D-Fructose 6-phosphate (R02740, EC 5.3.1.9). Catalysed by glucose-6-phosphate isomerase: pgi.
- D-Gluconic acid => 6-Phospho-D-gluconate. ATP + D-Gluconic acid <=> ADP + 6-Phospho-D-gluconate (R01737, EC 2.7.1.12). Catalysed by gluconokinase: gntK (RIN69_01425).
- D-Gluconic acid <=> 2-Keto-D-gluconic acid. D-Gluconic acid + NADP+ <=> 2-Keto-D-gluconic acid + NADPH + H+ (R01739, EC 1.1.1.215). Catalysed by glyoxylate/hydroxypyruvate/2-ketogluconate reductase: ghrB (RIN69_00085).
- D-Gluconic acid => 2-Keto-D-gluconic acid. D-Gluconic acid + FAD <=> 2-Keto-D-gluconic acid + FADH2 (R01741, EC 1.1.99.3). Catalysed by gluconate 2-dehydrogenase alpha chain: RIN69_06570, RIN69_20415; gluconate 2-dehydrogenase gamma chain: RIN69_06565, RIN69_20420; gluconate 2-dehydrogenase (acceptor) , cytochrome c subunit: RIN69_20410.
- D-Glucose => D-Glucono-1,5-lactone. D-Glucose + Quinone <=> D-Glucono-1,5-lactone + Hydroquinone (R00305, EC 1.1.5.9). Catalysed by glucose dehydrogenase: RIN69_00820, RIN69_05075, RIN69_19440.
- D-Ribose <=> D-Ribose 5-phosphate. ATP + D-Ribose <=> ADP + D-Ribose 5-phosphate (R01051, EC 2.7.1.15). Catalysed by ribokinase: RIN69_10895, rbsK (RIN69_22125).
- alpha-D-Ribose 1-phosphate <=> D-Ribose 5-phosphate (R01057, EC 5.4.2.2, 5.4.2.7). Catalysed by phosphoglucomutase: pgm (RIN69_06945); phosphopentomutase: deoB (RIN69_03340).
- 2-Deoxy-D-ribose 1-phosphate <=> 2-Deoxy-D-ribose 5-phosphate (R02749, EC 5.4.2.7). Catalysed by phosphopentomutase: deoB.
- 2-Deoxy-D-ribose 5-phosphate <=> D-Glyceraldehyde 3-phosphate. 2-Deoxy-D-ribose 5-phosphate <=> D-Glyceraldehyde 3-phosphate + Acetaldehyde (R01066, EC 4.1.2.4). Catalysed by deoxyribose-phosphate aldolase: deoC (RIN69_03330).
- Deoxyribose <=> 2-Deoxy-D-ribose 5-phosphate. 2-Deoxy-D-ribose 5-phosphate + ADP <=> Deoxyribose + ATP (R02750, EC 2.7.1.15). Catalysed by ribokinase: RIN69_10895, rbsK.
- D-Glucose => D-Glucono-1,5-lactone. D-Glucose + Ubiquinone <=> D-Glucono-1,5-lactone + Ubiquinol (R06620, EC 1.1.5.2). Catalysed by quinoprotein glucose dehydrogenase: RIN69_11480, RIN69_14645.
- D-Ribose 1,5-bisphosphate => 5-Phospho-alpha-D-ribose 1-diphosphate. D-Ribose 1,5-bisphosphate + ATP <=> 5-Phospho-alpha-D-ribose 1-diphosphate + ADP (R06836, EC 2.7.4.23). Catalysed by ribose 1,5-bisphosphokinase: phnN (RIN69_14420).

[Modules complete in this genome]
- Glucuronate degradation, glucuronate => pyruvate + glyceraldehyde-3P (M00061)
- Pentose phosphate pathway (Pentose phosphate cycle) (M00004)
- PRPP biosynthesis, ribose-5P => PRPP (M00005)
- Pentose phosphate pathway, oxidative phase, glucose-6P => ribulose-5P (M00006)
- Pentose phosphate pathway, non-oxidative phase, fructose-6P => ribose-5P (M00007)
- Galacturonate degradation, bacteria, galacturonate => pyruvate + glyceraldehyde-3P (M00631)
